Tricarboxylic acid cycle in Agromyces seonyuensis

Class: Carbohydrate metabolism. Proteins placed by automatic annotation (unreviewed entries).

Sub-pathway: succinyl-CoA from 2-oxoglutarate (dehydrogenase route)
Step 1 of 1: dihydrolipoyllysine-residue succinyltransferase (EC 2.3.1.61); oxoglutarate dehydrogenase (succinyl-transferring) (EC 1.2.4.2). Genes: GB864_15490 (A0A6I4P612)
  N(6)-[(R)-dihydrolipoyl]-L-lysyl-[protein] + succinyl-CoA = N(6)-[(R)-S(8)-succinyldihydrolipoyl]-L-lysyl-[protein] + CoA [RHEA:15213]
  N(6)-[(R)-lipoyl]-L-lysyl-[protein] + 2-oxoglutarate + H(+) = N(6)-[(R)-S(8)-succinyldihydrolipoyl]-L-lysyl-[protein] + CO2 [RHEA:12188]

Sub-pathway: succinate from succinyl-CoA (ligase route)
Step 1 of 1: succinate--CoA ligase (ADP-forming) (EC 6.2.1.5); succinate--CoA ligase (GDP-forming) (EC 6.2.1.4). Genes: sucC (GB864_15230, A0A6I4NZZ1), sucD (GB864_15225, A0A6I4P7T2)
  succinate + ATP + CoA = succinyl-CoA + ADP + phosphate [RHEA:17661]
  GTP + succinate + CoA = succinyl-CoA + GDP + phosphate [RHEA:22120]

Sub-pathway: fumarate from succinate (eukaryal route)
Step 1 of 1: succinate dehydrogenase (EC 1.3.5.1). Genes: GB864_11990 (A0A6I4P6J5)
  a quinone + succinate = fumarate + a quinol [RHEA:40523]

Sub-pathway: (S)-malate from fumarate
Step 1 of 1: fumarate hydratase (EC 4.2.1.2). Genes: fumC (GB864_07270, A0A6I4NVE0)
  (S)-malate = fumarate + H2O [RHEA:12460]

Sub-pathway: oxaloacetate from (S)-malate (quinone route)
Step 1 of 1: malate dehydrogenase (quinone) (EC 1.1.5.4). Genes: mqo (GB864_09330, A0A6I4P1X3)
  (S)-malate + a quinone = a quinol + oxaloacetate [RHEA:46012]

Sub-pathway: isocitrate from oxaloacetate
Step 1 of 2: citrate synthase (unknown stereospecificity) (EC 2.3.3.16); citrate (Si)-synthase (EC 2.3.3.1). Genes: GB864_08495 (A0A6I4P1H3), GB864_13445 (A0A6I4P574)
  oxaloacetate + acetyl-CoA + H2O = citrate + CoA + H(+) [RHEA:16845]
Step 2 of 2: aconitate hydratase (EC 4.2.1.3). Genes: acnA (GB864_02015, A0A6I4P000)
  citrate = D-threo-isocitrate [RHEA:10336]
